# Glycine, serine and threonine metabolism - Lentzea xerophila
KEGG pathway lxr00260
Organism: Lentzea xerophila (Prokaryotes > Bacteria > Actinomycetota > Lentzea)
Projected from a reference pathway through KEGG orthologs, so not all of it need apply to this organism.
Only part of this genome's gene assignments is listed here.
Class: Metabolism > Amino acid metabolism

Serine is derived from 3-phospho-D-glycerate, an intermediate of glycolysis, and glycine is derived from serine. Threonine is an essential amino acid, which animals cannot synthesize. In bacteria and plants, threonine is derived from aspartate.

Serine biosynthesis, glycerate-3P => serine (module M00020, complete in this genome)
1. 3-Phospho-D-glycerate <=> 3-Phosphonooxypyruvate. 3-Phospho-D-glycerate + NAD+ <=> 3-Phosphonooxypyruvate + NADH + H+ (R01513, EC 1.1.1.95). Catalysed by D-3-phosphoglycerate dehydrogenase / 2-oxoglutarate reductase: serA (ACRSBM_04020).
2. 3-Phosphonooxypyruvate <=> O-Phospho-L-serine. O-Phospho-L-serine + 2-Oxoglutarate <=> 3-Phosphonooxypyruvate + L-Glutamate (R04173, EC 2.6.1.52). Catalysed by phosphoserine aminotransferase: serC (ACRSBM_37370).
3. O-Phospho-L-serine => L-Serine. O-Phospho-L-serine + H2O <=> L-Serine + Orthophosphate (R00582, EC 3.1.3.3). Catalysed by phosphoserine phosphatase: serB (ACRSBM_33250).

Glycine cleavage system (module M00621, complete in this genome)
1. Glycine + Lipoylprotein <=> [Protein]-S8-aminomethyldihydrolipoyllysine + CO2 (R03425, EC 1.4.4.2). Catalysed by glycine cleavage system P protein (glycine dehydrogenase): gcvP (ACRSBM_07920).
2. [Protein]-S8-aminomethyldihydrolipoyllysine + Tetrahydrofolate <=> Dihydrolipoylprotein + 5,10-Methylenetetrahydrofolate + Ammonia (R04125, EC 2.1.2.10). Catalysed by glycine cleavage system T protein (aminomethyltransferase): gcvT (ACRSBM_06285).
3. Dihydrolipoylprotein => Lipoylprotein. Dihydrolipoylprotein + NAD+ <=> Lipoylprotein + NADH + H+ (R03815, EC 1.8.1.4). Catalysed by dihydrolipoyl dehydrogenase: lpdA (ACRSBM_02700), lpdA (ACRSBM_30170).
4. From the substrate of step 2: Glycine + Tetrahydrofolate => Ammonia + 5,10-Methylenetetrahydrofolate. Glycine + Tetrahydrofolate + NAD+ <=> 5,10-Methylenetetrahydrofolate + Ammonia + CO2 + NADH + H+ (R01221, EC 1.4.1.27). Catalysed by glycine cleavage system P protein (glycine dehydrogenase): gcvP; dihydrolipoyl dehydrogenase: lpdA; glycine cleavage system T protein (aminomethyltransferase): gcvT; glycine cleavage system H protein: gcvH (ACRSBM_01710), gcvH (ACRSBM_07890).

Further reactions
  L-Aspartate 4-semialdehyde => L-2,4-Diaminobutanoate. L-Glutamate + L-Aspartate 4-semialdehyde <=> 2-Oxoglutarate + L-2,4-Diaminobutanoate (R06977, EC 2.6.1.76). Catalysed by diaminobutyrate-2-oxoglutarate transaminase: ectB (ACRSBM_15140), ectB (ACRSBM_20880).
  L-2,4-Diaminobutanoate => N(gamma)-Acetyldiaminobutyrate. L-2,4-Diaminobutanoate + Acetyl-CoA <=> N(gamma)-Acetyldiaminobutyrate + CoA (R06978, EC 2.3.1.178). Catalysed by L-2,4-diaminobutyric acid acetyltransferase: ectA (ACRSBM_20885).
  L-Homoserine => O-Phospho-L-homoserine. ATP + L-Homoserine <=> ADP + O-Phospho-L-homoserine (R01771, EC 2.7.1.39). Catalysed by homoserine kinase: thrB (ACRSBM_02670).
  O-Phospho-L-homoserine => L-Threonine. O-Phospho-L-homoserine + H2O <=> L-Threonine + Orthophosphate (R01466, EC 4.2.3.1). Catalysed by threonine synthase: thrC (ACRSBM_02665).
  Sarcosine => Glycine. Sarcosine + H2O + Oxygen <=> Glycine + Formaldehyde + Hydrogen peroxide (R00610, EC 1.5.3.1). Catalysed by sarcosine oxidase: solA (ACRSBM_28505); sarcosine oxidase, subunit delta: ACRSBM_14075.
  Sarcosine => Glycine. Sarcosine + Tetrahydrofolate + Oxygen <=> Glycine + 5,10-Methylenetetrahydrofolate + Hydrogen peroxide (R12967, EC 1.5.3.24). Catalysed by sarcosine oxidase, subunit delta: ACRSBM_14075.
  Glycine <=> L-Serine. 5,10-Methylenetetrahydrofolate + Glycine + H2O <=> Tetrahydrofolate + L-Serine (R00945, EC 2.1.2.1). Catalysed by glycine hydroxymethyltransferase: glyA (ACRSBM_06290), glyA (ACRSBM_14040), glyA (ACRSBM_41255).
  L-Cystathionine <=> L-Cysteine. L-Cystathionine + H2O <=> L-Cysteine + Ammonia + 2-Oxobutanoate (R01001, EC 4.4.1.1). Catalysed by cystathionine gamma-lyase: ACRSBM_04155.
  L-Threonine => L-2-Amino-3-oxobutanoic acid. L-Threonine + NAD+ <=> L-2-Amino-3-oxobutanoic acid + NADH + H+ (R01465, EC 1.1.1.103). Catalysed by threonine 3-dehydrogenase: tdh (ACRSBM_40560).
  L-Serine => L-Tryptophan. L-Serine + Indoleglycerol phosphate <=> L-Tryptophan + D-Glyceraldehyde 3-phosphate + H2O (R02722, EC 4.2.1.20). Catalysed by tryptophan synthase alpha chain: trpA (ACRSBM_05990), trpA (ACRSBM_14745).
  D-Glycerate => 2-Phospho-D-glycerate. D-Glycerate + ATP <=> 2-Phospho-D-glycerate + ADP (R08572, EC 2.7.1.165). Catalysed by glycerate 2-kinase: ACRSBM_04460.
  2-Phospho-D-glycerate <=> 3-Phospho-D-glycerate (R01518, EC 5.4.2.11). Catalysed by 2,3-bisphosphoglycerate-dependent phosphoglycerate mutase: ACRSBM_42520.

Modules complete in this genome
  Serine biosynthesis, glycerate-3P => serine (M00020)
  Ectoine biosynthesis, aspartate => ectoine (M00033)
  Glycine cleavage system (M00621)
